Protein modification > phosphorylation > AGC protein kinase superfamily > protein kinase (PDK)
Citrus clementina, MapMan bin assignment (PLAZA 5.0)

Identifier: 18.4.6.2
Parent bin: Protein modification > phosphorylation > AGC protein kinase superfamily

Genes assigned to this bin (1):
- LOC18044515 (3-phosphoinositide-dependent protein kinase 2)
